# DNA damage response > homologous recombination repair (HR) > Smc5-Smc6 complex > NSE2-SMC5-SMC6 subcomplex > component SMC5

Organism: Brassica oleracea
Source: MapMan bin assignment (PLAZA 5.0)

Genes assigned to this bin (1):
- BolC3t13367H

Identifier: 14.3.6.1.1
Parent bin: DNA damage response > homologous recombination repair (HR) > Smc5-Smc6 complex > NSE2-SMC5-SMC6 subcomplex
